Chlorocyclohexane and chlorobenzene degradation - Rhodovulum sulfidophilum
KEGG pathway rsu00361
Organism: Rhodovulum sulfidophilum (Prokaryotes > Bacteria > Alphaproteobacteria > Rhodovulum)
Derived from the reference map by orthology, which does not show that the pathway is active here.
Class: Metabolism > Xenobiotics biodegradation and metabolism

[Reactions]
Chloroacetic acid => Glycolate. Chloroacetic acid + H2O <=> Glycolate + Hydrochloric acid (R05287, EC 3.8.1.2). Catalysed by 2-haloacid dehalogenase: dehII (NHU_01047).
4-Chlorocatechol => 5-Chloro-2-hydroxymuconic semialdehyde. 4-Chlorocatechol + Oxygen <=> 5-Chloro-2-hydroxymuconic semialdehyde (R05406, EC 1.13.11.2). Catalysed by catechol 2,3-dioxygenase: NHU_03036; catechol 2,3-dioxygenase: NHU_00756.
